L-serine biosynthesis in Mycobacterium aquaticum

Class: Amino-acid biosynthesis. Proteins placed by automatic annotation (unreviewed entries).

Sub-pathway: L-serine from 3-phospho-D-glycerate
Step 1 of 3: phosphoglycerate dehydrogenase (EC 1.1.1.95); 2-oxoglutarate reductase (EC 1.1.1.399). Genes: BST13_07345 (A0A1X0B611)
  (2R)-3-phosphoglycerate + NAD(+) = 3-phosphooxypyruvate + NADH + H(+) [RHEA:12641]
  (R)-2-hydroxyglutarate + NAD(+) = 2-oxoglutarate + NADH + H(+) [RHEA:49612]
Step 2 of 3: phosphoserine transaminase (EC 2.6.1.52). Genes: serC (BST13_30715, A0A1X0AB66)
  O-phospho-L-serine + 2-oxoglutarate = 3-phosphooxypyruvate + L-glutamate [RHEA:14329]
  4-(phosphooxy)-L-threonine + 2-oxoglutarate = (R)-3-hydroxy-2-oxo-4-phosphooxybutanoate + L-glutamate [RHEA:16573]
Step 3 of 3: phosphoserine phosphatase (EC 3.1.3.3). Genes: BST13_06985 (A0A1X0B5H9)
  O-phospho-L-serine + H2O = L-serine + phosphate [RHEA:21208]
  O-phospho-D-serine + H2O = D-serine + phosphate [RHEA:24873]
